Organism: Humulus lupulus
Source: PlantRegMap
Method: promoter scan with the factor's binding motif, no further support

Genes with the motif in their promoter (749):
HL.SW.v1.0.G018142, HL.SW.v1.0.G046464, HL.SW.v1.0.G003309, HL.SW.v1.0.G005352, HL.SW.v1.0.G016539, HL.SW.v1.0.G018284, HL.SW.v1.0.G017597, HL.SW.v1.0.G002611, HL.SW.v1.0.G036240, HL.SW.v1.0.G029089, HL.SW.v1.0.G032109, HL.SW.v1.0.G038593, HL.SW.v1.0.G032688, HL.SW.v1.0.G001645, HL.SW.v1.0.G044779, HL.SW.v1.0.G017975, HL.SW.v1.0.G028242, HL.SW.v1.0.G025108, HL.SW.v1.0.G040249, HL.SW.v1.0.G017973, HL.SW.v1.0.G032936, HL.SW.v1.0.G035165, HL.SW.v1.0.G038361, HL.SW.v1.0.G042075, HL.SW.v1.0.G038639,
HL.SW.v1.0.G003593, HL.SW.v1.0.G005684, HL.SW.v1.0.G041007, HL.SW.v1.0.G018917, HL.SW.v1.0.G041544, HL.SW.v1.0.G046366, HL.SW.v1.0.G035171, HL.SW.v1.0.G036319, HL.SW.v1.0.G009000, HL.SW.v1.0.G001182, HL.SW.v1.0.G012244, HL.SW.v1.0.G003606, HL.SW.v1.0.G037990, HL.SW.v1.0.G018390, HL.SW.v1.0.G028296, HL.SW.v1.0.G003264, HL.SW.v1.0.G028407, HL.SW.v1.0.G013644, HL.SW.v1.0.G008995, HL.SW.v1.0.G000171, HL.SW.v1.0.G045256, HL.SW.v1.0.G018030, HL.SW.v1.0.G038382, HL.SW.v1.0.G042146, HL.SW.v1.0.G004425,
HL.SW.v1.0.G040307, HL.SW.v1.0.G019331, HL.SW.v1.0.G022063, HL.SW.v1.0.G031188, HL.SW.v1.0.G025861, HL.SW.v1.0.G042673, HL.SW.v1.0.G016087, HL.SW.v1.0.G033696, HL.SW.v1.0.G007331, HL.SW.v1.0.G034788, HL.SW.v1.0.G043200, HL.SW.v1.0.G007679, HL.SW.v1.0.G010983, HL.SW.v1.0.G017480, HL.SW.v1.0.G041748, HL.SW.v1.0.G011142, HL.SW.v1.0.G016518, HL.SW.v1.0.G045483, HL.SW.v1.0.G023581, HL.SW.v1.0.G003886, HL.SW.v1.0.G024439, HL.SW.v1.0.G019644, HL.SW.v1.0.G020436, HL.SW.v1.0.G015198, HL.SW.v1.0.G013291,
HL.SW.v1.0.G015607, HL.SW.v1.0.G028481, HL.SW.v1.0.G006270, HL.SW.v1.0.G027089, HL.SW.v1.0.G027221, HL.SW.v1.0.G016986, HL.SW.v1.0.G034067, HL.SW.v1.0.G036767, HL.SW.v1.0.G020175, HL.SW.v1.0.G041392, HL.SW.v1.0.G027504, HL.SW.v1.0.G041429, HL.SW.v1.0.G014368, HL.SW.v1.0.G033737, HL.SW.v1.0.G032307, HL.SW.v1.0.G040263, HL.SW.v1.0.G003168, HL.SW.v1.0.G037943, HL.SW.v1.0.G041165, HL.SW.v1.0.G025266, HL.SW.v1.0.G000147, HL.SW.v1.0.G004897, HL.SW.v1.0.G039223, HL.SW.v1.0.G029402, HL.SW.v1.0.G041608,
HL.SW.v1.0.G018418, HL.SW.v1.0.G008911, HL.SW.v1.0.G046663, HL.SW.v1.0.G008482, HL.SW.v1.0.G023755, HL.SW.v1.0.G012057, HL.SW.v1.0.G030217, HL.SW.v1.0.G012937, HL.SW.v1.0.G036737, HL.SW.v1.0.G033174, HL.SW.v1.0.G005899, HL.SW.v1.0.G019301, HL.SW.v1.0.G043190, HL.SW.v1.0.G028045, HL.SW.v1.0.G030469, HL.SW.v1.0.G009184, HL.SW.v1.0.G033618, HL.SW.v1.0.G007648, HL.SW.v1.0.G043156, HL.SW.v1.0.G007570, HL.SW.v1.0.G023414, HL.SW.v1.0.G028144, HL.SW.v1.0.G004834, HL.SW.v1.0.G011272, HL.SW.v1.0.G026945,
HL.SW.v1.0.G011007, HL.SW.v1.0.G003009, HL.SW.v1.0.G008185, HL.SW.v1.0.G015702, HL.SW.v1.0.G032687, HL.SW.v1.0.G001077, HL.SW.v1.0.G024265, HL.SW.v1.0.G024577, HL.SW.v1.0.G004771, HL.SW.v1.0.G036380, HL.SW.v1.0.G036707, HL.SW.v1.0.G009551, HL.SW.v1.0.G025564, HL.SW.v1.0.G014957, HL.SW.v1.0.G038599, HL.SW.v1.0.G022791, HL.SW.v1.0.G014731, HL.SW.v1.0.G000088, HL.SW.v1.0.G027985, HL.SW.v1.0.G013763, HL.SW.v1.0.G038322, HL.SW.v1.0.G007577, HL.SW.v1.0.G027933, HL.SW.v1.0.G010167, HL.SW.v1.0.G042194,
HL.SW.v1.0.G045615, HL.SW.v1.0.G037206, HL.SW.v1.0.G003164, HL.SW.v1.0.G029820, HL.SW.v1.0.G002193, HL.SW.v1.0.G009303, HL.SW.v1.0.G031602, HL.SW.v1.0.G015092, HL.SW.v1.0.G008910, HL.SW.v1.0.G033437, HL.SW.v1.0.G042169, HL.SW.v1.0.G027141, HL.SW.v1.0.G032060, HL.SW.v1.0.G015029, HL.SW.v1.0.G011320, HL.SW.v1.0.G042054, HL.SW.v1.0.G039118, HL.SW.v1.0.G024843, HL.SW.v1.0.G006467, HL.SW.v1.0.G038559, HL.SW.v1.0.G017769, HL.SW.v1.0.G019543, HL.SW.v1.0.G022754, HL.SW.v1.0.G007412, HL.SW.v1.0.G001386,
HL.SW.v1.0.G022828, HL.SW.v1.0.G007725, HL.SW.v1.0.G040496, HL.SW.v1.0.G010780, HL.SW.v1.0.G023551, HL.SW.v1.0.G031717, HL.SW.v1.0.G033518, HL.SW.v1.0.G021346, HL.SW.v1.0.G036664, HL.SW.v1.0.G002548, HL.SW.v1.0.G023203, HL.SW.v1.0.G007522, HL.SW.v1.0.G010262, HL.SW.v1.0.G024697, HL.SW.v1.0.G008422, HL.SW.v1.0.G032414, HL.SW.v1.0.G026379, HL.SW.v1.0.G027304, HL.SW.v1.0.G045678, HL.SW.v1.0.G045291, HL.SW.v1.0.G044379, HL.SW.v1.0.G033838, HL.SW.v1.0.G021002, HL.SW.v1.0.G029969, HL.SW.v1.0.G009813,
HL.SW.v1.0.G026139, HL.SW.v1.0.G045945, HL.SW.v1.0.G002067, HL.SW.v1.0.G008389, HL.SW.v1.0.G006612, HL.SW.v1.0.G028619, HL.SW.v1.0.G035757, HL.SW.v1.0.G016707, HL.SW.v1.0.G026966, HL.SW.v1.0.G009409, HL.SW.v1.0.G000068, HL.SW.v1.0.G029640, HL.SW.v1.0.G014420, HL.SW.v1.0.G025960, HL.SW.v1.0.G042489, HL.SW.v1.0.G002878, HL.SW.v1.0.G003329, HL.SW.v1.0.G001123, HL.SW.v1.0.G020009, HL.SW.v1.0.G012191, HL.SW.v1.0.G008461, HL.SW.v1.0.G038058, HL.SW.v1.0.G023504, HL.SW.v1.0.G003892, HL.SW.v1.0.G031746,
HL.SW.v1.0.G027860, HL.SW.v1.0.G012593, HL.SW.v1.0.G020366, HL.SW.v1.0.G019637, HL.SW.v1.0.G006717, HL.SW.v1.0.G032810, HL.SW.v1.0.G026418, HL.SW.v1.0.G020203, HL.SW.v1.0.G025631, HL.SW.v1.0.G043363, HL.SW.v1.0.G005976, HL.SW.v1.0.G012777, HL.SW.v1.0.G045895, HL.SW.v1.0.G016809, HL.SW.v1.0.G000455, HL.SW.v1.0.G012901, HL.SW.v1.0.G046587, HL.SW.v1.0.G003116, HL.SW.v1.0.G015383, HL.SW.v1.0.G018422, HL.SW.v1.0.G033892, HL.SW.v1.0.G002859, HL.SW.v1.0.G032997, HL.SW.v1.0.G017850, HL.SW.v1.0.G042876,
HL.SW.v1.0.G026271, HL.SW.v1.0.G026652, HL.SW.v1.0.G040383, HL.SW.v1.0.G011371, HL.SW.v1.0.G011270, HL.SW.v1.0.G022961, HL.SW.v1.0.G040761, HL.SW.v1.0.G013187, HL.SW.v1.0.G005599, HL.SW.v1.0.G008194, HL.SW.v1.0.G010335, HL.SW.v1.0.G018648, HL.SW.v1.0.G000679, HL.SW.v1.0.G026955, HL.SW.v1.0.G014388, HL.SW.v1.0.G035084, HL.SW.v1.0.G012049, HL.SW.v1.0.G042165, HL.SW.v1.0.G028664, HL.SW.v1.0.G024779, HL.SW.v1.0.G025395, HL.SW.v1.0.G005904, HL.SW.v1.0.G035536, HL.SW.v1.0.G024210, HL.SW.v1.0.G011348,
HL.SW.v1.0.G040495, HL.SW.v1.0.G022079, HL.SW.v1.0.G030256, HL.SW.v1.0.G037405, HL.SW.v1.0.G022030, HL.SW.v1.0.G029998, HL.SW.v1.0.G039828, HL.SW.v1.0.G039517, HL.SW.v1.0.G021869, HL.SW.v1.0.G037078, HL.SW.v1.0.G037745, HL.SW.v1.0.G035059, HL.SW.v1.0.G008436, HL.SW.v1.0.G007860, HL.SW.v1.0.G021323, HL.SW.v1.0.G033885, HL.SW.v1.0.G016232, HL.SW.v1.0.G003596, HL.SW.v1.0.G028297, HL.SW.v1.0.G021603, HL.SW.v1.0.G032479, HL.SW.v1.0.G038574, HL.SW.v1.0.G029573, HL.SW.v1.0.G017879, HL.SW.v1.0.G043581,
HL.SW.v1.0.G035731, HL.SW.v1.0.G031687, HL.SW.v1.0.G039043, HL.SW.v1.0.G023866, HL.SW.v1.0.G007471, HL.SW.v1.0.G028291, HL.SW.v1.0.G033687, HL.SW.v1.0.G019177, HL.SW.v1.0.G023175, HL.SW.v1.0.G008214, HL.SW.v1.0.G034159, HL.SW.v1.0.G021594, HL.SW.v1.0.G030168, HL.SW.v1.0.G022547, HL.SW.v1.0.G021904, HL.SW.v1.0.G021016, HL.SW.v1.0.G024750, HL.SW.v1.0.G005824, HL.SW.v1.0.G006128, HL.SW.v1.0.G007689, HL.SW.v1.0.G007625, HL.SW.v1.0.G015544, HL.SW.v1.0.G002423, HL.SW.v1.0.G007741, HL.SW.v1.0.G019811,
HL.SW.v1.0.G040064, HL.SW.v1.0.G024369, HL.SW.v1.0.G039594, HL.SW.v1.0.G036535, HL.SW.v1.0.G010801, HL.SW.v1.0.G012972, HL.SW.v1.0.G033881, HL.SW.v1.0.G035381, HL.SW.v1.0.G007271, HL.SW.v1.0.G034016, HL.SW.v1.0.G032222, HL.SW.v1.0.G041474, HL.SW.v1.0.G028479, HL.SW.v1.0.G017388, HL.SW.v1.0.G005233, HL.SW.v1.0.G029864, HL.SW.v1.0.G002165, HL.SW.v1.0.G044178, HL.SW.v1.0.G043528, HL.SW.v1.0.G013630, HL.SW.v1.0.G001856, HL.SW.v1.0.G044939, HL.SW.v1.0.G003057, HL.SW.v1.0.G017376, HL.SW.v1.0.G029925,
HL.SW.v1.0.G009087, HL.SW.v1.0.G040100, HL.SW.v1.0.G017528, HL.SW.v1.0.G022296, HL.SW.v1.0.G019493, HL.SW.v1.0.G026205, HL.SW.v1.0.G008342, HL.SW.v1.0.G003570, HL.SW.v1.0.G021347, HL.SW.v1.0.G045488, HL.SW.v1.0.G027320, HL.SW.v1.0.G017602, HL.SW.v1.0.G038370, HL.SW.v1.0.G013419, HL.SW.v1.0.G020390, HL.SW.v1.0.G036218, HL.SW.v1.0.G037110, HL.SW.v1.0.G018666, HL.SW.v1.0.G033634, HL.SW.v1.0.G025800, HL.SW.v1.0.G006106, HL.SW.v1.0.G018902, HL.SW.v1.0.G005218, HL.SW.v1.0.G019542, HL.SW.v1.0.G042696,
HL.SW.v1.0.G018940, HL.SW.v1.0.G007511, HL.SW.v1.0.G001402, HL.SW.v1.0.G000295, HL.SW.v1.0.G023299, HL.SW.v1.0.G037900, HL.SW.v1.0.G015074, HL.SW.v1.0.G026998, HL.SW.v1.0.G029756, HL.SW.v1.0.G014425, HL.SW.v1.0.G033012, HL.SW.v1.0.G043189, HL.SW.v1.0.G000937, HL.SW.v1.0.G001215, HL.SW.v1.0.G005447, HL.SW.v1.0.G026913, HL.SW.v1.0.G002855, HL.SW.v1.0.G030206, HL.SW.v1.0.G008292, HL.SW.v1.0.G046388, HL.SW.v1.0.G014528, HL.SW.v1.0.G007839, HL.SW.v1.0.G040073, HL.SW.v1.0.G002069, HL.SW.v1.0.G000321,
HL.SW.v1.0.G007396, HL.SW.v1.0.G004315, HL.SW.v1.0.G005116, HL.SW.v1.0.G021876, HL.SW.v1.0.G026396, HL.SW.v1.0.G012358, HL.SW.v1.0.G020492, HL.SW.v1.0.G003748, HL.SW.v1.0.G026567, HL.SW.v1.0.G036032, HL.SW.v1.0.G026042, HL.SW.v1.0.G022491, HL.SW.v1.0.G018746, HL.SW.v1.0.G023062, HL.SW.v1.0.G044472, HL.SW.v1.0.G039842, HL.SW.v1.0.G010403, HL.SW.v1.0.G000673, HL.SW.v1.0.G028900, HL.SW.v1.0.G011327, HL.SW.v1.0.G018216, HL.SW.v1.0.G005461, HL.SW.v1.0.G007013, HL.SW.v1.0.G026072, HL.SW.v1.0.G008821,
HL.SW.v1.0.G036046, HL.SW.v1.0.G024816, HL.SW.v1.0.G032196, HL.SW.v1.0.G041419, HL.SW.v1.0.G042793, HL.SW.v1.0.G026191, HL.SW.v1.0.G040836, HL.SW.v1.0.G017294, HL.SW.v1.0.G035308, HL.SW.v1.0.G011281, HL.SW.v1.0.G042898, HL.SW.v1.0.G011953, HL.SW.v1.0.G001440, HL.SW.v1.0.G012693, HL.SW.v1.0.G002241, HL.SW.v1.0.G032417, HL.SW.v1.0.G015793, HL.SW.v1.0.G036647, HL.SW.v1.0.G005023, HL.SW.v1.0.G002731, HL.SW.v1.0.G039962, HL.SW.v1.0.G038869, HL.SW.v1.0.G020371, HL.SW.v1.0.G039408, HL.SW.v1.0.G029944,
HL.SW.v1.0.G039666, HL.SW.v1.0.G016763, HL.SW.v1.0.G003343, HL.SW.v1.0.G028930, HL.SW.v1.0.G012110, HL.SW.v1.0.G044708, HL.SW.v1.0.G031208, HL.SW.v1.0.G035442, HL.SW.v1.0.G022231, HL.SW.v1.0.G033871, HL.SW.v1.0.G019639, HL.SW.v1.0.G012707, HL.SW.v1.0.G002728, HL.SW.v1.0.G042469, HL.SW.v1.0.G017293, HL.SW.v1.0.G011978, HL.SW.v1.0.G020717, HL.SW.v1.0.G024379, HL.SW.v1.0.G016159, HL.SW.v1.0.G008473, HL.SW.v1.0.G007417, HL.SW.v1.0.G018845, HL.SW.v1.0.G005184, HL.SW.v1.0.G014885, HL.SW.v1.0.G019934,
HL.SW.v1.0.G005989, HL.SW.v1.0.G033411, HL.SW.v1.0.G007373, HL.SW.v1.0.G003524, HL.SW.v1.0.G012974, HL.SW.v1.0.G036789, HL.SW.v1.0.G036634, HL.SW.v1.0.G006422, HL.SW.v1.0.G016502, HL.SW.v1.0.G032037, HL.SW.v1.0.G040207, HL.SW.v1.0.G001202, HL.SW.v1.0.G026977, HL.SW.v1.0.G044070, HL.SW.v1.0.G039646, HL.SW.v1.0.G022731, HL.SW.v1.0.G008510, HL.SW.v1.0.G033582, HL.SW.v1.0.G027845, HL.SW.v1.0.G018361, HL.SW.v1.0.G016283, HL.SW.v1.0.G020325, HL.SW.v1.0.G005738, HL.SW.v1.0.G008294, HL.SW.v1.0.G005742,
HL.SW.v1.0.G021663, HL.SW.v1.0.G035686, HL.SW.v1.0.G028827, HL.SW.v1.0.G028373, HL.SW.v1.0.G038212, HL.SW.v1.0.G003127, HL.SW.v1.0.G026286, HL.SW.v1.0.G014148, HL.SW.v1.0.G023833, HL.SW.v1.0.G026284, HL.SW.v1.0.G029322, HL.SW.v1.0.G044000, HL.SW.v1.0.G001810, HL.SW.v1.0.G029064, HL.SW.v1.0.G024331, HL.SW.v1.0.G018607, HL.SW.v1.0.G041656, HL.SW.v1.0.G028017, HL.SW.v1.0.G003739, HL.SW.v1.0.G046273, HL.SW.v1.0.G031846, HL.SW.v1.0.G024033, HL.SW.v1.0.G026487, HL.SW.v1.0.G026185, HL.SW.v1.0.G036229,
HL.SW.v1.0.G002524, HL.SW.v1.0.G024215, HL.SW.v1.0.G016966, HL.SW.v1.0.G040175, HL.SW.v1.0.G005427, HL.SW.v1.0.G014312, HL.SW.v1.0.G007647, HL.SW.v1.0.G040588, HL.SW.v1.0.G033480, HL.SW.v1.0.G012588, HL.SW.v1.0.G035426, HL.SW.v1.0.G009027, HL.SW.v1.0.G036424, HL.SW.v1.0.G044782, HL.SW.v1.0.G021160, HL.SW.v1.0.G008432, HL.SW.v1.0.G029895, HL.SW.v1.0.G016574, HL.SW.v1.0.G020855, HL.SW.v1.0.G044133, HL.SW.v1.0.G003531, HL.SW.v1.0.G021566, HL.SW.v1.0.G039071, HL.SW.v1.0.G007430, HL.SW.v1.0.G011676,
HL.SW.v1.0.G040612, HL.SW.v1.0.G027288, HL.SW.v1.0.G045770, HL.SW.v1.0.G026164, HL.SW.v1.0.G025399, HL.SW.v1.0.G006166, HL.SW.v1.0.G021580, HL.SW.v1.0.G045423, HL.SW.v1.0.G023235, HL.SW.v1.0.G036869, HL.SW.v1.0.G019119, HL.SW.v1.0.G045621, HL.SW.v1.0.G040703, HL.SW.v1.0.G020871, HL.SW.v1.0.G037602, HL.SW.v1.0.G006087, HL.SW.v1.0.G022225, HL.SW.v1.0.G003213, HL.SW.v1.0.G019884, HL.SW.v1.0.G041866, HL.SW.v1.0.G011317, HL.SW.v1.0.G001286, HL.SW.v1.0.G017843, HL.SW.v1.0.G029318, HL.SW.v1.0.G032522,
HL.SW.v1.0.G043272, HL.SW.v1.0.G007239, HL.SW.v1.0.G010368, HL.SW.v1.0.G031453, HL.SW.v1.0.G003688, HL.SW.v1.0.G010105, HL.SW.v1.0.G036534, HL.SW.v1.0.G011271, HL.SW.v1.0.G028823, HL.SW.v1.0.G037968, HL.SW.v1.0.G035192, HL.SW.v1.0.G035996, HL.SW.v1.0.G007255, HL.SW.v1.0.G029678, HL.SW.v1.0.G014372, HL.SW.v1.0.G024687, HL.SW.v1.0.G043263, HL.SW.v1.0.G024576, HL.SW.v1.0.G044476, HL.SW.v1.0.G007708, HL.SW.v1.0.G000586, HL.SW.v1.0.G019751, HL.SW.v1.0.G029778, HL.SW.v1.0.G023442, HL.SW.v1.0.G035649,
HL.SW.v1.0.G006235, HL.SW.v1.0.G023388, HL.SW.v1.0.G018908, HL.SW.v1.0.G040072, HL.SW.v1.0.G043791, HL.SW.v1.0.G034445, HL.SW.v1.0.G010697, HL.SW.v1.0.G025367, HL.SW.v1.0.G013718, HL.SW.v1.0.G029981, HL.SW.v1.0.G031985, HL.SW.v1.0.G026123, HL.SW.v1.0.G038105, HL.SW.v1.0.G044933, HL.SW.v1.0.G043829, HL.SW.v1.0.G008843, HL.SW.v1.0.G013696, HL.SW.v1.0.G014565, HL.SW.v1.0.G016880, HL.SW.v1.0.G021367, HL.SW.v1.0.G014800, HL.SW.v1.0.G021391, HL.SW.v1.0.G037577, HL.SW.v1.0.G046445, HL.SW.v1.0.G006982,
HL.SW.v1.0.G014232, HL.SW.v1.0.G013921, HL.SW.v1.0.G046662, HL.SW.v1.0.G019124, HL.SW.v1.0.G023042, HL.SW.v1.0.G044814, HL.SW.v1.0.G030037, HL.SW.v1.0.G010816, HL.SW.v1.0.G023098, HL.SW.v1.0.G020186, HL.SW.v1.0.G010385, HL.SW.v1.0.G028016, HL.SW.v1.0.G029891, HL.SW.v1.0.G024557, HL.SW.v1.0.G012916, HL.SW.v1.0.G014697, HL.SW.v1.0.G028820, HL.SW.v1.0.G010506, HL.SW.v1.0.G015363, HL.SW.v1.0.G043253, HL.SW.v1.0.G010411, HL.SW.v1.0.G013730, HL.SW.v1.0.G013269, HL.SW.v1.0.G027639, HL.SW.v1.0.G018325,
HL.SW.v1.0.G039974, HL.SW.v1.0.G033021, HL.SW.v1.0.G007890, HL.SW.v1.0.G006723, HL.SW.v1.0.G041207, HL.SW.v1.0.G028289, HL.SW.v1.0.G016210, HL.SW.v1.0.G003350, HL.SW.v1.0.G044373, HL.SW.v1.0.G029387, HL.SW.v1.0.G003338, HL.SW.v1.0.G033636, HL.SW.v1.0.G008738, HL.SW.v1.0.G000749, HL.SW.v1.0.G006387, HL.SW.v1.0.G005848, HL.SW.v1.0.G025740, HL.SW.v1.0.G009012, HL.SW.v1.0.G030916, HL.SW.v1.0.G004055, HL.SW.v1.0.G025209, HL.SW.v1.0.G031214, HL.SW.v1.0.G016063, HL.SW.v1.0.G043636, HL.SW.v1.0.G021583,
HL.SW.v1.0.G022118, HL.SW.v1.0.G008265, HL.SW.v1.0.G038800, HL.SW.v1.0.G026518, HL.SW.v1.0.G019373, HL.SW.v1.0.G017736, HL.SW.v1.0.G016825, HL.SW.v1.0.G015993, HL.SW.v1.0.G006839, HL.SW.v1.0.G016556, HL.SW.v1.0.G009073, HL.SW.v1.0.G007941, HL.SW.v1.0.G001192, HL.SW.v1.0.G006303, HL.SW.v1.0.G016299, HL.SW.v1.0.G025035, HL.SW.v1.0.G039034, HL.SW.v1.0.G033841, HL.SW.v1.0.G001078, HL.SW.v1.0.G013073, HL.SW.v1.0.G012078, HL.SW.v1.0.G021425, HL.SW.v1.0.G044807, HL.SW.v1.0.G032273, HL.SW.v1.0.G016483,
HL.SW.v1.0.G016783, HL.SW.v1.0.G038369, HL.SW.v1.0.G004708, HL.SW.v1.0.G016116, HL.SW.v1.0.G002228, HL.SW.v1.0.G016361, HL.SW.v1.0.G018296, HL.SW.v1.0.G040148, HL.SW.v1.0.G042990, HL.SW.v1.0.G017342, HL.SW.v1.0.G016937, HL.SW.v1.0.G040050, HL.SW.v1.0.G019857, HL.SW.v1.0.G036566, HL.SW.v1.0.G026778, HL.SW.v1.0.G002253, HL.SW.v1.0.G016322, HL.SW.v1.0.G036860, HL.SW.v1.0.G013162, HL.SW.v1.0.G017429, HL.SW.v1.0.G035296, HL.SW.v1.0.G042654, HL.SW.v1.0.G014581, HL.SW.v1.0.G043135, HL.SW.v1.0.G032014,
HL.SW.v1.0.G024464, HL.SW.v1.0.G008348, HL.SW.v1.0.G019918, HL.SW.v1.0.G031364, HL.SW.v1.0.G034073, HL.SW.v1.0.G015512, HL.SW.v1.0.G039397, HL.SW.v1.0.G038445, HL.SW.v1.0.G022272, HL.SW.v1.0.G032924, HL.SW.v1.0.G008316, HL.SW.v1.0.G044664, HL.SW.v1.0.G016427, HL.SW.v1.0.G007652, HL.SW.v1.0.G025129, HL.SW.v1.0.G029679, HL.SW.v1.0.G003219, HL.SW.v1.0.G004381, HL.SW.v1.0.G042164, HL.SW.v1.0.G021756, HL.SW.v1.0.G002928, HL.SW.v1.0.G025347, HL.SW.v1.0.G008877, HL.SW.v1.0.G019151

Regulon: HL.SW.v1.0.G016473 targets
